Cobalamin transport and metabolism - Alcanivorax borkumensis
KEGG pathway abo04980
Organism: Alcanivorax borkumensis (Prokaryotes > Bacteria > other Gammaproteobacteria > Alcanivorax)
Projected from a reference pathway through KEGG orthologs, so not all of it need apply to this organism.
Class: Organismal Systems > Digestive system

Interactions and regulation (reference wiring, genes placed by orthology):
- Key: -> activation, -| inhibition, => induced expression, =| repressed expression, --- binding, -+- dissociation, ..> indirect effect, -/- lost interaction, ... state change.
- ABO_0627 [MMAB] -> Cob(II)alamin (binding/association)

Genes:
- ABO_0627: conserved hypothetical protein [K00798; EC 2.5.1.17]
- ABO_1324: 5-methyltetrahydrofolate--homocysteine methyltransferase [K00548; EC 2.1.1.13]
